A KEGG organism pathway
Organism: Neisseria sp. KEM232 (Prokaryotes > Bacteria > Betaproteobacteria > Neisseria)
Genes are placed on KEGG's reference pathway by orthology. The organism may not use every step.

## Reaction sequence 1 (genes listed for only part of it)
1. 5-Phospho-alpha-D-ribose 1-diphosphate <=> 1-(5-Phospho-D-ribosyl)-ATP. 1-(5-Phospho-D-ribosyl)-ATP + Diphosphate <=> ATP + 5-Phospho-alpha-D-ribose 1-diphosphate (R01071, EC 2.4.2.17). Catalysed by ATP phosphoribosyltransferase: CGZ77_00065; ATP phosphoribosyltransferase regulatory subunit: CGZ77_08755.
2. 1-(5-Phospho-D-ribosyl)-ATP => Phosphoribosyl-AMP. 1-(5-Phospho-D-ribosyl)-ATP + H2O <=> Phosphoribosyl-AMP + Diphosphate (R04035, EC 3.6.1.31). Catalysed by phosphoribosyl-ATP pyrophosphohydrolase: CGZ77_01150.
3. Phosphoribosyl-AMP => 5-(5-Phospho-D-ribosylaminoformimino)-1-(5-phosphoribosyl)-imidazole-4-carboxamide. Phosphoribosyl-AMP + H2O <=> 5-(5-Phospho-D-ribosylaminoformimino)-1-(5-phosphoribosyl)-imidazole-4-carboxamide (R04037, EC 3.5.4.19). Catalysed by phosphoribosyl-AMP cyclohydrolase: CGZ77_01155.
4. 5-(5-Phospho-D-ribosylaminoformimino)-1-(5-phosphoribosyl)-imidazole-4-carboxamide <=> N-(5'-Phospho-D-1'-ribulosylformimino)-5-amino-1-(5''-phospho-D-ribosyl)-4-imidazolecarboxamide (R04640, EC 5.3.1.16). Catalysed by phosphoribosylformimino-5-aminoimidazole carboxamide ribotide isomerase: hisA (CGZ77_01185).
5. N-(5'-Phospho-D-1'-ribulosylformimino)-5-amino-1-(5''-phospho-D-ribosyl)-4-imidazolecarboxamide => D-erythro-1-(Imidazol-4-yl)glycerol 3-phosphate. N-(5'-Phospho-D-1'-ribulosylformimino)-5-amino-1-(5''-phospho-D-ribosyl)-4-imidazolecarboxamide + L-Glutamine <=> D-erythro-1-(Imidazol-4-yl)glycerol 3-phosphate + 1-(5'-Phosphoribosyl)-5-amino-4-imidazolecarboxamide + L-Glutamate (R04558, EC 4.3.2.10). Catalysed by imidazole glycerol-phosphate synthase subunit HisF: CGZ77_01195; imidazole glycerol-phosphate synthase subunit HisH: hisH (CGZ77_01180).
6. D-erythro-1-(Imidazol-4-yl)glycerol 3-phosphate => 3-(Imidazol-4-yl)-2-oxopropyl phosphate. D-erythro-1-(Imidazol-4-yl)glycerol 3-phosphate <=> 3-(Imidazol-4-yl)-2-oxopropyl phosphate + H2O (R03457, EC 4.2.1.19). Catalysed by imidazoleglycerol-phosphate dehydratase: CGZ77_01175.
7. 3-(Imidazol-4-yl)-2-oxopropyl phosphate <=> L-Histidinol phosphate. L-Histidinol phosphate + 2-Oxoglutarate <=> 3-(Imidazol-4-yl)-2-oxopropyl phosphate + L-Glutamate (R03243, EC 2.6.1.9). Catalysed by histidinol-phosphate aminotransferase: CGZ77_01170.
8. L-Histidinol phosphate => L-Histidinol. Reaction R03013. No gene is listed for this step.
9. L-Histidinol => L-Histidinal. L-Histidinol + NAD+ <=> L-Histidinal + NADH + H+ (R03012, EC 1.1.1.23). Catalysed by histidinol dehydrogenase: hisD (CGZ77_01080).
10. L-Histidinal => L-Histidine. L-Histidinal + H2O + NAD+ <=> L-Histidine + NADH + H+ (R01163, EC 1.1.1.23). Catalysed by histidinol dehydrogenase: hisD.

## Further reactions
Imidazole-4-acetaldehyde => Imidazole-4-acetate. Imidazole-4-acetaldehyde + NAD+ + H2O <=> Imidazole-4-acetate + NADH + H+ (R04065, EC 1.2.1.3). Catalysed by aldehyde dehydrogenase (NAD+): CGZ77_04935.

Name of this pathway: Histidine metabolism - Neisseria sp. KEM232
KEGG pathway nek00340
Class: Metabolism > Amino acid metabolism

## Modules complete in this genome
Histidine biosynthesis, PRPP => histidine (M00026)
